EMBL GEMs Sedimenticola thiotaurini SIP G1: genome-scale metabolic model of Sedimenticola thiotaurini SIP G1
Built automatically with CarveMe from the RefSeq genome (Machado et al. 2018, PMID 30192979).

The model has 1514 reactions, 1088 metabolites and 775 genes. Metabolites by compartment: cytosol 803, periplasm 170, extracellular space 115.
The model file names no subsystems; reactions are grouped by the subsystem or pathway that their identifiers have in BiGG, VMH, KEGG or MetaCyc, so a group may be only a fragment of its pathway.

Subsystems (reactions, genes):
- Cofactor and Prosthetic Group Biosynthesis: 140, 131
- Glycerophospholipid metabolism: 127, 16
- Exchange and demand reactions: 118, 0
- Cell Envelope Biosynthesis: 110, 34
- Transport, Inner Membrane: 105, 56
- Nucleotide Salvage Pathway: 79, 46
- Transport, Outer Membrane Porin: 57, 2
- Membrane Lipid Metabolism: 56, 29
- Alternate Carbon Metabolism: 54, 55
- Transport: 43, 44
- Inorganic Ion Transport and Metabolism: 35, 26
- Murein Recycling: 31, 22
- Oxidative Phosphorylation: 31, 42
- Arginine and proline metabolism: 30, 26
- PHAs Metabolism: 24, 3
- Tyrosine, Tryptophan, and Phenylalanine Metabolism: 23, 31
- Transport, Outer Membrane: 22, 11
- Valine, leucine, and isoleucine metabolism: 20, 17
- Purine and Pyrimidine Biosynthesis: 20, 23
- Reactions with no subsystem: 20, 13
- Lipopolysaccharide Biosynthesis / Recycling: 19, 14
- Lysine metabolism: 16, 8
- Transport, extracellular: 15, 8
- Glycolysis / Gluconeogenesis: 14, 19
- Citric Acid Cycle: 12, 18
- Cysteine Metabolism: 12, 16
- Methionine Metabolism: 12, 12
- Folate Metabolism: 11, 8
- Murein Biosynthesis: 11, 7
- Threonine and Lysine Metabolism: 10, 10
- Histidine metabolism: 10, 13
- Amino acids and related molecules: 10, 5
- Membrane Metabolism: 10, 1
- Pyruvate metabolism: 9, 11
- Alanine and Aspartate Metabolism: 9, 14
- Amino Acid Metabolism: 8, 7
- Glycine and Serine Metabolism: 8, 11
- 4 hydroxyphenylacetate catabolism: 7, 1
- Nitrogen metabolism: 7, 11
- Energy Metabolism: 7, 8
- Lipids: 6, 3
- Vitamins and Cofactor Biosynthesis: 6, 4
- Glutamate metabolism: 6, 8
- Anaplerotic Reactions: 6, 7
- Pentose phosphate pathway: 6, 4
- Aromatic Compounds Degradation, B Ketoadipate pathway: 5, 1
- Methylglyoxal Metabolism: 5, 7
- Valine, leucine and isoleucine degradation: 5, 4
- NAD Metabolism: 5, 3
- Fatty Acid Metabolism: 4, 0
- Glycine, serine, alanine, and threonine metabolism: 4, 3
- Fatty Acid Degradation: 3, 3
- Purine metabolism: 3, 1
- Pyrimidine metabolism: 3, 2
- Folate biosynthesis: 3, 1
- Pyrimidine catabolism: 3, 2
- Fatty acid activation: 3, 2
- Propanoate metabolism: 2, 5
- Nucleotides and nucleic acids: 2, 1
- Purine synthesis: 2, 1
- TCA cycle: 2, 2
- Tryptophan metabolism: 2, 2
- Alternate Carbon and Nitrogen source, Amines and Polyamines Metabolism: 2, 1
- Other Amino Acid Metabolism: 2, 1
- Transport, ABC system: 2, 5
- Riboflavin metabolism: 2, 2
- Fructose and mannose metabolism: 2, 1
- Carbohydrates and related molecules: 2, 1
- Central Metabolism: 2, 2
- Putative Transporters: 2, 2
- Glyoxylate Metabolism: 2, 1
- Glyoxylate and dicarboxylate metabolism: 2, 4
- Glutathione metabolism: 2, 2
- Biomass and maintenance functions: 2, 4
- Gluconeogenesis: 2, 2
- Respiration: 2, 2
- Aromatic Compound degradation: 2, 1
- Ubiquinone and other terpenoid-quinone biosynthesis: 1, 1
- Benzoate degradation: 1, 2
- Aminosugars metabolism: 1, 0
- Thiamine metabolism: 1, 0
- IMP Biosynthesis: 1, 1
- Stickland Reaction: 1, 1
- Glycerolipid metabolism: 1, 2
- beta-Alanine metabolism: 1, 0
- Sulfur metabolism: 1, 1
- Nucleotide Metabolism: 1, 1
- Phenylacetyl-CoA pathway: 1, 3
- Fatty acid synthesis: 1, 0
- Methane metabolism: 1, 6
- Wood Ljungadhl Pathway: 1, 1
- Calvin cycle/Pentose phosphate pathway: 1, 1
- Butanoate metabolism: 1, 3
- Tyrosine metabolism: 1, 1
- Terpenoid backbone biosynthesis: 1, 1
- Polyprenyl Metabolism: 1, 1
- 1 2 Propanediol Catabolism: 1, 2
- Inositol Metabolism: 1, 1
- Channel-type facilitator: 1, 1
- Other: 1, 0
- Nitrite metabolism: 1, 1
- Phenylalanine metabolism: 1, 0
- Redox Metabolism: 1, 1
- Nucleotides: 1, 1
- Glycine, serine and threonine metabolism: 1, 1
- Oxidoreduction of electron transfer metabolites: 1, 1
- SUCC transport: 1, 1
- Phosphate and sulfur: 1, 0
- Sulfur Cysteine and methionine metabolism: 1, 0
- Lipopolysaccharide biosynthesis: 1, 0
- Cofactor and Prosthetic Group Metabolism: 1, 3
- ATP-driven transport: 1, 5
- Aminosugar metabolism: 1, 1

Biomass reaction Biomass reaction: 0.000215957 10-Formyltetrahydrofolate + 0.497466 L-Alanine + 0.000215957 S-Adenosyl-L-methionine + 0.286451 L-Arginine + 0.233442 L-Asparagine + 0.233442 L-Aspartate + 52.4155 ATP + 0.00504062 Calcium + 0.00504062 Chloride + 0.000557809 Coenzyme A + 9.68419e-05 Co2+ + 0.129292 CTP + 0.000686609 Cu2+ + 0.0886878 L-Cysteine + 0.0253397 DATP + 0.0261638 DCTP + 0.0261638 DGTP + 0.0253397 DTTP + 0.000215957 Flavin adenine dinucleotide oxidized + 0.00650293 Fe2+ + 0.00756142 Fe3+ + 0.254849 L-Glutamine + 0.254849 L-Glutamate + 0.59329 Glycine + 0.208303 GTP + 47.0666 H2O + 0.0917461 L-Histidine + 0.281354 L-Isoleucine + 0.189029 Potassium + 0.436303 L-Leucine + 0.332324 L-Lysine + 0.148832 L-Methionine + 0.00840103 Magnesium + 0.000215957 5,10-Methylenetetrahydrofolate + 0.000669178 Mn2+ + 9.68419e-05 Menaquinol 8 + 0.00177318 Nicotinamide adenine dinucleotide + 0.000432883 Nicotinamide adenine dinucleotide phosphate + 0.179414 L-Phenylalanine + 0.214074 L-Proline + 0.000215957 Pyridoxal 5'-phosphate + 0.000215957 Riboflavin + 0.208977 L-Serine + 0.004201 Sulfate + 0.000215957 5,6,7,8-Tetrahydrofolate + 0.000215957 Thiamine diphosphate + 0.245675 L-Threonine + 0.0550478 L-Tryptophan + 0.133541 L-Tyrosine + 0.0968419 Undecaprenyl-diphospho-N-acetylmuramoyl-(N-acetylglucosamine)-L-ala-D-glu-meso-2,6-diaminopimeloyl-D-ala-D-ala + 0.139553 UTP + 0.409798 L-Valine + 0.000330231 Zinc => 52.2462 ADP + 52.2462 H+ + 52.242 Phosphate + 0.749462 Diphosphate